L-lysine biosynthesis via DAP pathway in Methylomusa anaerophila

Class: Amino-acid biosynthesis. Proteins placed by automatic annotation (unreviewed entries).

Sub-pathway: (S)-tetrahydrodipicolinate from L-aspartate
Step 1 of 4: aspartate kinase (EC 2.7.2.4). Genes: lysC (MAMMFC1_03334, A0A348ANJ1), ask (MAMMFC1_03830, A0A348APX3)
  L-aspartate + ATP = 4-phospho-L-aspartate + ADP [RHEA:23776]
Step 2 of 4: aspartate-semialdehyde dehydrogenase (EC 1.2.1.11). Genes: asd (MAMMFC1_03831, A0A348APX4)
  L-aspartate 4-semialdehyde + phosphate + NADP(+) = 4-phospho-L-aspartate + NADPH + H(+) [RHEA:24284]
Step 3 of 4: 4-hydroxy-tetrahydrodipicolinate synthase (EC 4.3.3.7). Genes: dapA_1 (MAMMFC1_00530, A0A348AFP2), dapA_2 (MAMMFC1_03829, A0A348APX2)
  L-aspartate 4-semialdehyde + pyruvate = (2S,4S)-4-hydroxy-2,3,4,5-tetrahydrodipicolinate + H2O + H(+) [RHEA:34171]
Step 4 of 4: 4-hydroxy-tetrahydrodipicolinate reductase (EC 1.17.1.8). Genes: dapB_2 (MAMMFC1_03832, A0A348APX5)
  (S)-2,3,4,5-tetrahydrodipicolinate + NADP(+) + H2O = (2S,4S)-4-hydroxy-2,3,4,5-tetrahydrodipicolinate + NADPH + H(+) [RHEA:35331]
  (S)-2,3,4,5-tetrahydrodipicolinate + NAD(+) + H2O = (2S,4S)-4-hydroxy-2,3,4,5-tetrahydrodipicolinate + NADH + H(+) [RHEA:35323]

Sub-pathway: LL-2,6-diaminopimelate from (S)-tetrahydrodipicolinate (aminotransferase route)
Step 1 of 1: LL-diaminopimelate aminotransferase (EC 2.6.1.83). Genes: dapL_1 (MAMMFC1_01170, A0A348AHH1)
  (2S,6S)-2,6-diaminopimelate + 2-oxoglutarate = (S)-2,3,4,5-tetrahydrodipicolinate + L-glutamate + H2O + H(+) [RHEA:23988]

Sub-pathway: DL-2,6-diaminopimelate from LL-2,6-diaminopimelate
Step 1 of 1: diaminopimelate epimerase (EC 5.1.1.7). Genes: dapF_1 (MAMMFC1_02868, A0A348AM85), dapF_2 (MAMMFC1_03727, A0A348APM0)
  (2S,6S)-2,6-diaminopimelate = meso-2,6-diaminopimelate [RHEA:15393]

Sub-pathway: L-lysine from DL-2,6-diaminopimelate
Step 1 of 1: diaminopimelate decarboxylase (EC 4.1.1.20). Genes: lysA_1 (MAMMFC1_00510, A0A348AFM2)
  meso-2,6-diaminopimelate + H(+) = L-lysine + CO2 [RHEA:15101]
